Isopentenyl diphosphate biosynthesis via mevalonate pathway in Crotalus horridus

Class: Isoprenoid biosynthesis. Proteins placed by automatic annotation (unreviewed entries).

Sub-pathway: isopentenyl diphosphate from (R)-mevalonate
Step 1 of 3: mevalonate kinase (EC 2.7.1.36). Genes: T1DKF4
  (R)-mevalonate + ATP = (R)-5-phosphomevalonate + ADP + H(+) [RHEA:17065]
Step 2 of 3: phosphomevalonate kinase (EC 2.7.4.2). Genes: T1E4S1
  (R)-5-phosphomevalonate + ATP = (R)-5-diphosphomevalonate + ADP [RHEA:16341]
